Amino sugar and nucleotide sugar metabolism - Flavobacterium channae
KEGG pathway fcb00520
Organism: Flavobacterium channae (Prokaryotes > Bacteria > Bacteroidota > Flavobacterium)
Derived from the reference map by orthology, which does not show that the pathway is active here.
Only part of this genome's gene assignments is listed here.
Class: Metabolism > Glycan biosynthesis and metabolism

## GDP-Man biosynthesis, Fru-6P => GDP-Man (module M01000, complete in this genome)
(1) D-Fructose 6-phosphate <=> D-Mannose 6-phosphate. D-Mannose 6-phosphate <=> D-Fructose 6-phosphate (R00772, EC 5.3.1.8). Catalysed by mannose-6-phosphate isomerase: LOS89_02975.
(2) D-Mannose 6-phosphate <=> D-Mannose 1-phosphate (R01818, EC 5.4.2.8). Catalysed by phosphomannomutase: glmM (LOS89_08175).
(3) D-Mannose 1-phosphate <=> GDP-mannose. GTP + D-Mannose 1-phosphate <=> Diphosphate + GDP-mannose (R00885, EC 2.7.7.13). Catalysed by mannose-1-phosphate guanylyltransferase: LOS89_02095.

## UDP-MurNAc biosynthesis, Fru-6P => UDP-MurNAc (module M00995, partly present)
(1) D-Fructose 6-phosphate => D-Glucosamine 6-phosphate. L-Glutamine + D-Fructose 6-phosphate <=> L-Glutamate + D-Glucosamine 6-phosphate (R00768, EC 2.6.1.16). Catalysed by glutamine---fructose-6-phosphate transaminase (isomerizing): glmS (LOS89_12130).
(2) D-Glucosamine 6-phosphate <=> alpha-D-Glucosamine 1-phosphate. Reaction R02060.
(3) alpha-D-Glucosamine 1-phosphate => N-Acetyl-alpha-D-glucosamine 1-phosphate. Reaction R05332.
(4) N-Acetyl-alpha-D-glucosamine 1-phosphate => UDP-N-acetyl-alpha-D-glucosamine. Reaction R00416.
(5) UDP-N-acetyl-alpha-D-glucosamine => UDP-N-acetyl-3-(1-carboxyvinyl)-D-glucosamine. Phosphoenolpyruvate + UDP-N-acetyl-alpha-D-glucosamine <=> UDP-N-acetyl-3-(1-carboxyvinyl)-D-glucosamine + Orthophosphate (R00660, EC 2.5.1.7). Catalysed by UDP-N-acetylglucosamine 1-carboxyvinyltransferase: murA (LOS89_09420).
(6) UDP-N-acetyl-3-(1-carboxyvinyl)-D-glucosamine => UDP-N-acetylmuramate. UDP-N-acetylmuramate + NAD+ <=> UDP-N-acetyl-3-(1-carboxyvinyl)-D-glucosamine + NADH + H+ (R03191, EC 1.3.1.98). Catalysed by UDP-N-acetylmuramate dehydrogenase: murB (LOS89_09755). Alternatively: UDP-N-acetylmuramate + NADP+ <=> UDP-N-acetyl-3-(1-carboxyvinyl)-D-glucosamine + NADPH + H+ (R03192, EC 1.3.1.98). Catalysed by UDP-N-acetylmuramate dehydrogenase: murB.

## Further reactions
- 1,6-Anhydro-N-acetyl-beta-muramate => N-Acetylmuramic acid 6-phosphate. ATP + 1,6-Anhydro-N-acetyl-beta-muramate + H2O <=> ADP + N-Acetylmuramic acid 6-phosphate (R12755, EC 2.7.1.170). Catalysed by anhydro-N-acetylmuramic acid kinase: LOS89_02000.
- alpha-D-Glucose 6-phosphate <=> D-Glucose 1-phosphate. D-Glucose 1-phosphate <=> alpha-D-Glucose 6-phosphate (R00959, EC 5.4.2.2). Catalysed by phosphoglucomutase: LOS89_09285.
- UDP-glucose => UDP-glucuronate. UDP-glucose + H2O + 2 NAD+ <=> UDP-glucuronate + 2 NADH + 2 H+ (R00286, EC 1.1.1.22). Catalysed by UDPglucose 6-dehydrogenase: LOS89_02540.
- UDP-glucose <=> UDP-alpha-D-galactose (R00291, EC 5.1.3.2). Catalysed by UDP-glucose 4-epimerase: galE (LOS89_10960).
- UDP-N-acetyl-alpha-D-glucosamine <=> UDP-N-acetyl-D-galactosamine (R00418, EC 5.1.3.7). Catalysed by UDP-N-acetylglucosamine/UDP-N-acetyl-alpha-D-glucosaminouronate 4-epimerase: LOS89_02535.
- UDP-N-acetyl-alpha-D-glucosamine <=> UDP-N-acetyl-D-mannosamine (R00420, EC 5.1.3.14). Catalysed by UDP-N-acetylglucosamine 2-epimerase (non-hydrolysing): wecB (LOS89_02575).
- N-Acetylmuramic acid 6-phosphate <=> N-Acetyl-D-glucosamine 6-phosphate. (R)-Lactate + N-Acetyl-D-glucosamine 6-phosphate <=> N-Acetylmuramic acid 6-phosphate + H2O (R08555, EC 4.2.1.126). Catalysed by N-acetylmuramic acid 6-phosphate etherase: murQ (LOS89_04005).
- alpha-D-Glucose 6-phosphate <=> beta-D-Fructose 6-phosphate (R02740, EC 5.3.1.9). Catalysed by glucose-6-phosphate isomerase: pgi (LOS89_00570).
- alpha-D-Glucose 6-phosphate <=> D-Fructose 6-phosphate (R13199, EC 5.3.1.9). Catalysed by glucose-6-phosphate isomerase: pgi.
- D-Glucose 1-phosphate => dTDP-glucose. dTTP + D-Glucose 1-phosphate <=> Diphosphate + dTDP-glucose (R02328, EC 2.7.7.24). Catalysed by glucose-1-phosphate thymidylyltransferase: LOS89_12350, rfbA (LOS89_13010).

## Modules complete in this genome
- GDP-Man biosynthesis, Fru-6P => GDP-Man (M01000)
